Heme O biosynthesis in Cupriavidus phytorum

Class: Porphyrin-containing compound metabolism. Proteins placed by automatic annotation (unreviewed entries).

Sub-pathway: heme O from protoheme
Step 1 of 1: heme o synthase (EC 2.5.1.141). Genes: ctaB (C7416_10323, A0A1C3U7K5)
  heme b + (2E,6E)-farnesyl diphosphate + H2O = Fe(II)-heme o + diphosphate [RHEA:28070]
